A KEGG organism pathway
Organism: Citrobacter amalonaticus Y19 (Prokaryotes > Bacteria > Enterobacteria > Citrobacter)
Projected from a reference pathway through KEGG orthologs, so not all of it need apply to this organism.

Reaction sequence 1 (genes listed for only part of it)
1) Pyruvate => (R)-2-Methylmalate. Reaction R07399. No gene is listed for this step.
2) (R)-2-Methylmalate <=> 2-Methylmaleate. (R)-2-Methylmalate <=> 2-Methylmaleate + H2O (R03896, EC 4.2.1.35). Catalysed by 3-isopropylmalate/(R)-2-methylmalate dehydratase large subunit: F384_00375; 3-isopropylmalate/(R)-2-methylmalate dehydratase small subunit: leuD (F384_00370).
3) 2-Methylmaleate <=> D-erythro-3-Methylmalate. 2-Methylmaleate + H2O <=> D-erythro-3-Methylmalate (R03898, EC 4.2.1.35). Catalysed by 3-isopropylmalate/(R)-2-methylmalate dehydratase large subunit: F384_00375; 3-isopropylmalate/(R)-2-methylmalate dehydratase small subunit: leuD.
4) D-erythro-3-Methylmalate <=> 2-Oxobutanoate. 2-Oxobutanoate + CO2 + NADH + H+ <=> D-erythro-3-Methylmalate + NAD+ (R00994, EC 1.1.1.85). Catalysed by 3-isopropylmalate dehydrogenase: F384_00380.

Further reactions
  Pyruvate => (S)-2-Acetolactate. (S)-2-Acetolactate + CO2 <=> 2 Pyruvate (R00226, EC 2.2.1.6). Catalysed by acetolactate synthase I/II/III large subunit: F384_20480, F384_20070, F384_00395; acetolactate synthase I/III small subunit: F384_20065, ilvH (F384_00400); acetolactate synthase II small subunit: ilvM (F384_20485).
  L-threo-3-Methylaspartate <=> L-Glutamate (R00262, EC 5.4.99.1). Catalysed by methylaspartate mutase sigma subunit: F384_03300; methylaspartate mutase epsilon subunit: F384_03290.
  Itaconate <=> Itaconyl-CoA. ATP + Itaconate + CoA <=> ADP + Orthophosphate + Itaconyl-CoA (R02404, EC 6.2.1.5). Catalysed by succinyl-CoA synthetase alpha subunit: F384_03200; succinyl-CoA synthetase beta subunit: sucC (F384_03195).
  L-threo-3-Methylaspartate => Mesaconate. L-threo-3-Methylaspartate <=> Mesaconate + Ammonia (R03696, EC 4.3.1.2). Catalysed by methylaspartate ammonia-lyase: F384_03285.

The pathway described above: C5-Branched dibasic acid metabolism - Citrobacter amalonaticus Y19
KEGG pathway cama00660
Class: Metabolism > Carbohydrate metabolism
